D-glycero-D-manno-heptose 7-phosphate biosynthesis in Mycobacterium paraseoulense

Class: Carbohydrate biosynthesis. Proteins placed by automatic annotation (unreviewed entries).

Sub-pathway: D-glycero-alpha-D-manno-heptose 7-phosphate and D-glycero-beta-D-manno-heptose 7-phosphate from sedoheptulose 7-phosphate
Step 1 of 1: D-sedoheptulose-7-phosphate isomerase (EC 5.3.1.28). Genes: gmhA (BST39_00375, A0A1X0IHI2)
  2 D-sedoheptulose 7-phosphate = D-glycero-alpha-D-manno-heptose 7-phosphate + D-glycero-beta-D-manno-heptose 7-phosphate [RHEA:27489]
